Organism: Streptomyces indicus. Proteins placed by automatic annotation (unreviewed entries).

Sub-pathway: 5-aminolevulinate from L-glutamyl-tRNA(Glu)
Step 1 of 2: glutamyl-tRNA reductase (EC 1.2.1.70). Genes: hemA (SAMN05421806_12916, A0A1G9JBS7)
  (S)-4-amino-5-oxopentanoate + tRNA(Glu) + NADP(+) = L-glutamyl-tRNA(Glu) + NADPH + H(+) [RHEA:12344]
Step 2 of 2: glutamate-1-semialdehyde 2,1-aminomutase (EC 5.4.3.8). Genes: hemL (SAMN05421806_12275, A0A1G9IBD1)
  (S)-4-amino-5-oxopentanoate = 5-aminolevulinate [RHEA:14265]

Sub-pathway: coproporphyrinogen-III from 5-aminolevulinate
Step 1 of 4: porphobilinogen synthase (EC 4.2.1.24). Genes: SAMN05421806_12919 (A0A1G9JBY5)
  2 5-aminolevulinate = porphobilinogen + 2 H2O + H(+) [RHEA:24064]
Step 4 of 4: uroporphyrinogen decarboxylase (EC 4.1.1.37). Genes: hemE (SAMN05421806_10660, A0A1G9AQA1)
  uroporphyrinogen III + 4 H(+) = coproporphyrinogen III + 4 CO2 [RHEA:19865]

Pathway: protoporphyrin-IX biosynthesis (porphyrin-containing compound metabolism) in Streptomyces indicus.
